A KEGG organism pathway
Organism: Agromyces aureus (Prokaryotes > Bacteria > Actinomycetota > Agromyces)
Derived from the reference map by orthology, which does not show that the pathway is active here.

Reaction sequence 1:
1. D-Fructose 6-phosphate <=> D-Mannose 6-phosphate. D-Mannose 6-phosphate <=> D-Fructose 6-phosphate (R00772, EC 5.3.1.8). Catalysed by mannose-6-phosphate isomerase: ATC03_14045.
2. D-Mannose 6-phosphate <=> D-Mannose 1-phosphate (R01818, EC 5.4.2.8). Catalysed by phosphomannomutase: manB (ATC03_14005), ATC03_14350.
3. D-Mannose 1-phosphate => GDP-mannose. GTP + D-Mannose 1-phosphate <=> Diphosphate + GDP-mannose (R00885, EC 2.7.7.13). Catalysed by mannose-1-phosphate guanylyltransferase: ATC03_14405.

Further reactions:
* GDP-mannose => GDP-4-dehydro-6-deoxy-D-mannose. GDP-mannose <=> GDP-4-dehydro-6-deoxy-D-mannose + H2O (R00888, EC 4.2.1.47). Catalysed by GDPmannose 4,6-dehydratase: ATC03_14070, ATC03_14075.
* D-Fructose => D-Fructose 6-phosphate. ATP + D-Fructose <=> ADP + D-Fructose 6-phosphate (R00760, EC 2.7.1.4). Catalysed by fructokinase: ATC03_04560, ATC03_04620.
* D-Fructose 6-phosphate => D-Fructose 1,6-bisphosphate. ATP + D-Fructose 6-phosphate <=> ADP + D-Fructose 1,6-bisphosphate (R00756, EC 2.7.1.11). Catalysed by ATP-dependent phosphofructokinase / diphosphate-dependent phosphofructokinase: ATC03_13170.
* D-Fructose 1,6-bisphosphate => D-Fructose 6-phosphate. D-Fructose 1,6-bisphosphate + H2O <=> D-Fructose 6-phosphate + Orthophosphate (R00762, EC 3.1.3.11). Catalysed by fructose-1,6-bisphosphatase II: ATC03_07095, glpX (ATC03_07100).
* D-Fructose 6-phosphate <=> D-Fructose 1,6-bisphosphate. Diphosphate + D-Fructose 6-phosphate <=> Orthophosphate + D-Fructose 1,6-bisphosphate (R00764, EC 2.7.1.90). Catalysed by ATP-dependent phosphofructokinase / diphosphate-dependent phosphofructokinase: ATC03_13170.
* D-Fructose 1,6-bisphosphate <=> D-Glyceraldehyde 3-phosphate. D-Fructose 1,6-bisphosphate <=> Glycerone phosphate + D-Glyceraldehyde 3-phosphate (R01068, EC 4.1.2.13). Catalysed by fructose-bisphosphate aldolase, class II: ATC03_05985, ATC03_07090.
* D-Glyceraldehyde 3-phosphate <=> Glycerone phosphate (R01015, EC 5.3.1.1). Catalysed by triosephosphate isomerase (TIM): ATC03_09710.
* D-Fructose 1-phosphate <=> Glycerone phosphate + D-Glyceraldehyde (R02568, EC 4.1.2.13). Catalysed by fructose-bisphosphate aldolase, class II: ATC03_05985, ATC03_07090.
* Fructan => D-Fructose. Fructan(n+1) + H2O <=> D-Fructose + Fructan(n) (R00879, EC 3.2.1.80). Catalysed by fructan beta-fructosidase: ATC03_04555, ATC03_04610.
* L-Rhamnose <=> L-Rhamnulose (R02437, EC 5.3.1.14). Catalysed by L-rhamnose isomerase / sugar isomerase: ATC03_01185.
* L-Rhamnulose => L-Rhamnulose 1-phosphate. ATP + L-Rhamnulose <=> ADP + L-Rhamnulose 1-phosphate (R03014, EC 2.7.1.5). Catalysed by rhamnulokinase: ATC03_01170.
* alpha-D-Glucose <=> D-Fructose (R00878, EC 5.3.1.5). Catalysed by xylose isomerase: ATC03_05095.
* D-Sorbitol => alpha-D-Glucose. D-Sorbitol + Oxygen <=> alpha-D-Glucose + Hydrogen peroxide (R11620, EC 1.1.3.41). Catalysed by alditol oxidase: ATC03_05180.
* D-Allose 6-phosphate <=> D-Allulose 6-phosphate (R09030, EC 5.3.1.6). Catalysed by ribose 5-phosphate isomerase B: ATC03_09120.
* L-Fucose => L-Fucono-1,5-lactone. L-Fucose + NAD+ <=> L-Fucono-1,5-lactone + NADH + H+ (R08926, EC 1.1.1.122). Catalysed by D-threo-aldose 1-dehydrogenase: ATC03_04025, ATC03_14765.
* L-Fucono-1,5-lactone => L-Fuconate. L-Fucono-1,5-lactone + H2O <=> L-Fuconate (R10689, EC 3.1.1.120). Catalysed by L-fucono-1,5-lactonase: ATC03_04035.
* L-Fuconate => 2-Dehydro-3-deoxy-L-fuconate. L-Fuconate <=> 2-Dehydro-3-deoxy-L-fuconate + H2O (R03688, EC 4.2.1.68). Catalysed by L-fuconate dehydratase: ATC03_13125.

The pathway described above: Fructose and mannose metabolism - Agromyces aureus
KEGG pathway agy00051
Class: Metabolism > Carbohydrate metabolism

Modules complete in this genome:
* GDP-Man biosynthesis, Fru-6P => GDP-Man (M01000)
